RNA Polymerase II Transcription Pre-Initiation And Promoter Opening

Organism: Xenopus tropicalis
Source: Reactome R-XTR-73779; GO: transcription initiation at RNA polymerase II promoter (GO:0006367)

Inferred computationally, by protein orthology, from the curated human pathway; names of forms and residue numbers follow that pathway's proteins.

References, PMID: 8946909

Part of: RNA Polymerase II Transcription

Steps, following the curated links (steps without a link are placed after those that make their inputs):

Reaction 1: Recruitment of RNA Polymerase II Holoenzyme by TFIIF to the pol II promoter:TFIID:TFIIA:TFIIB complex
Inputs: pol II promoter:TFIID:TFIIA:TFIIB complex + RNA Polymerase II (unphosphorylated):TFIIF complex
Outputs: pol II promoter:TFIID:TFIIA:TFIIB:Pol II:TFIIF complex
Takes place in: nucleoplasm
Where:
  pol II promoter:TFIID:TFIIA:TFIIB complex = complex of GTF2B, pol II promoter:TFIID complex, TFIIA
  pol II promoter:TFIID complex = complex of DNA containing RNA Polymerase II promoter, TFIID
  TFIID = complex of TAF8, Ghost homologue of TAF6, taf9b, TAF5, TAF4, TAF3, Ghost homologue of TBP, TAF10, TAF11, TAF2, TAF7 (taf7L), TAF13, Ghost homologue of TAF4B, TAF12, TAF9B, Ghost homologue of TAF15, TAF1
  TFIIA = complex of Ghost homologue of GTF2A1(275-376), Ghost homologue of GTF2A1(1-274), GTF2A2
  RNA Polymerase II (unphosphorylated):TFIIF complex = complex of RNA Polymerase II holoenzyme complex (unphosphorylated), TFIIF
  RNA Polymerase II holoenzyme complex (unphosphorylated) = complex of POLR2J, Ghost homologue of POLR2L, POLR2I, POLR2B, Ghost homologue of POLR2G, POLR2F, Ghost homologue of POLR2A, POLR2H, POLR2D, POLR2C, POLR2K, POLR2E
  TFIIF = complex of GTF2F2, GTF2F1
  pol II promoter:TFIID:TFIIA:TFIIB:Pol II:TFIIF complex = complex of pol II promoter:TFIID:TFIIA:TFIIB complex, RNA Polymerase II (unphosphorylated):TFIIF complex
References, PMID: 8946909
Followed by: step 2

Reaction 2: Binding of TFIIE to the growing preinitiation complex
Inputs: TFIIE + pol II promoter:TFIID:TFIIA:TFIIB:Pol II:TFIIF complex
Outputs: pol II promoter:TFIID:TFIIA:TFIIB:Pol II:TFIIF:TFIIE complex
Takes place in: nucleoplasm
Where:
  TFIIE = complex of GTF2E1, GTF2E2
  pol II promoter:TFIID:TFIIA:TFIIB:Pol II:TFIIF:TFIIE complex = complex of TFIIE, pol II promoter:TFIID:TFIIA:TFIIB:Pol II:TFIIF complex
References, PMID: 8946909
Followed by: step 3

Reaction 3: Formation of the closed pre-initiation complex
Inputs: TFIIH + pol II promoter:TFIID:TFIIA:TFIIB:Pol II:TFIIF:TFIIE complex
Outputs: pol II closed pre-initiation complex
Takes place in: nucleoplasm
Where:
  TFIIH = complex of CAK, ERCC3, Ghost homologue of GTF2H3, ERCC2, GTF2H1, GTF2H2, GTF2H4, GTF2H5
  CAK = complex of MNAT1, CDK7, CCNH
  pol II closed pre-initiation complex = complex of TFIIE, TFIIH, pol II promoter:TFIID:TFIIA:TFIIB:Pol II:TFIIF complex
References, PMID: 8946909
Leads on, in another pathway, to: RNA Polymerase II Promoter Opening: First Transition (in RNA Polymerase II Transcription Initiation And Promoter Clearance)

Reaction 4: Recognition and Binding of Core Promoter Elements by TFIID
Inputs: DNA containing RNA Polymerase II promoter + TFIID
Outputs: pol II promoter:TFIID complex
Takes place in: nucleoplasm
References, PMID: 8946909, 8330735

Members (36): ccnh, cdk7, ercc2, ercc3, gtf2a2, gtf2b, gtf2e1, gtf2e2, gtf2f1, gtf2f2, gtf2h1, gtf2h2, gtf2h4, gtf2h5, mnat1, polr2b, polr2c, polr2d, polr2e, polr2f, polr2h, polr2i, polr2j, polr2k, taf1, taf10, taf11, taf12, taf13, taf2, taf3, taf4, taf5, taf7L, taf8, taf9b